Organism: Pseudomonas fluorescens SBW25
Source: PFLU216595Cyc 22.5 (computationally predicted pathway/genome database)

Reactions in order:
1. L-isoleucine + 2-oxoglutarate <=> L-glutamate + (S)-3-methyl-2-oxopentanoate (EC 2.6.1.42)
   enzyme: branched chain amino acid aminotransferase, encoded by PFLU_RS19375
2. (S)-3-methyl-2-oxopentanoate + NAD+ + coenzyme A <=> 2-methylbutanoyl-CoA + NADH + CO2 (EC 1.2.1)
   enzyme: 3-methyl-2-oxopentanoate dehydrogenase, encoded by PFLU_RS19365; evidence: computational, PMID 15189570
3. 2-methylbutanoyl-CoA + an oxidized electron-transfer flavoprotein + H+ => (E)-2-methylcrotonoyl-CoA + a reduced electron-transfer flavoprotein (EC 1.3.8.5)
   enzyme: S-2-methylbutryl-CoA:FAD oxidoreductase, encoded by PFLU_RS14770; evidence: computational, PMID 15189570
4. (E)-2-methylcrotonoyl-CoA + H2O => (2S,3S)-3-hydroxy-2-methylbutanoyl-CoA (EC 4.2.1.17)
   enzyme: enoyl-CoA hydratase, encoded by PFLU_RS13550, PFLU_RS14775, PFLU_RS12025, PFLU_RS22820
5. NAD+ + (2S,3S)-3-hydroxy-2-methylbutanoyl-CoA => H+ + NADH + 2-methylacetoacetyl-CoA (EC 1.1.1.178)
   enzyme: 3-hydroxy-2-methylbutyryl-CoA dehydrogenase, encoded by PFLU_RS11090, PFLU_RS14760
6. 2-methylacetoacetyl-CoA + coenzyme A <=> propanoyl-CoA + acetyl-CoA (EC 2.3.1.9)
   enzyme: acetyl-CoA acetyltransferase, encoded by PFLU_RS22845, PFLU_RS17190, PFLU_RS21180, PFLU_RS03225, PFLU_RS14765, PFLU_RS10575, pcaF (PFLU_RS06735), PFLU_RS16065

Genes (17): PFLU_RS19375, PFLU_RS19365, PFLU_RS14770, PFLU_RS13550, PFLU_RS14775, PFLU_RS12025, PFLU_RS22820, PFLU_RS11090, PFLU_RS14760, PFLU_RS22845, PFLU_RS17190, PFLU_RS21180, PFLU_RS03225, PFLU_RS14765, PFLU_RS10575, pcaF, PFLU_RS16065

This is the pathway L-isoleucine degradation I

Identifier: ILEUDEG-PWY
Pathway class: L-isoleucine Degradation
Linked pathways: acetyl-CoA -> TCA cycle I (prokaryotic)
Evidence: computational
